vitamin E biosynthesis

Organism: Zea mays
Source: MaizeCyc Gramene table (computationally predicted pathway/genome database)

Steps:
1. 3-(4-hydroxyphenyl)pyruvate + dioxygen => CO2 + homogentisate (EC 1.13.11.27; 4-HYDROXYPHENYLPYRUVATE-DIOXYGENASE-RXN)
   enzyme: Lactoylglutathione lyase, encoded by GBWI-69494, GBWI-66726, GBWI-63044
   enzyme: 4-hydroxyphenylpyruvate dioxygenase, encoded by GBWI-66298, GBWI-49147, GBWI-58371
2. H+ + homogentisate + phytyl diphosphate => 2-methyl-6-phytyl-1,4-benzoquinol + CO2 + diphosphate (EC 2.5.1.115; RXN-2541)
   no enzyme is linked to this step in the database
3. S-adenosyl-L-methionine + 2-methyl-6-phytyl-1,4-benzoquinol => H+ + 2,3-dimethyl-6-phytyl-1,4-benzoquinol + S-adenosyl-L-homocysteine (EC 2.1.1.295; RXN-2542)
   no enzyme is linked to this step in the database
4. 2,3-dimethyl-6-phytyl-1,4-benzoquinol => γ-tocopherol (EC 5.5.1.24; RXN-2543)
   enzyme: Probable tocopherol cyclase, chloroplastic Precursor (Sucrose export defective 1), encoded by GBWI-66731
5. S-adenosyl-L-methionine + γ-tocopherol => H+ + S-adenosyl-L-homocysteine + α-tocopherol (EC 2.1.1.95; TOCOPHEROL-O-METHYLTRANSFERASE-RXN)
   enzyme: Tocopherol O-methyltransferase, encoded by GBWI-68054
6. 2-methyl-6-phytyl-1,4-benzoquinol => δ-tocopherol (EC 5.5.1.24; RXN-2561)
   enzyme: Probable tocopherol cyclase, chloroplastic Precursor (Sucrose export defective 1), encoded by GBWI-66731
   follows step 2
7. S-adenosyl-L-methionine + δ-tocopherol => H+ + β-tocopherol + S-adenosyl-L-homocysteine (EC 2.1.1.95; RXN-2562)
   enzyme: Tocopherol O-methyltransferase, encoded by GBWI-68054

Genes (8): GBWI-69494, GBWI-66298, GBWI-66726, GBWI-49147, GBWI-58371, GBWI-63044, GBWI-66731, GBWI-68054

Identifier: PWY-1422
Synonyms: tocopherol biosynthesis
Pathway class: Vitamin Biosynthesis; Quinol and Quinone Biosynthesis
Evidence in the reference record: computational

Summary (from the reference record of this pathway):
Vitamin E refers to a collection of tocopherols including alpha-, beta-, gamma-, and delta-tocopherols which differ only in the number and position of methyl groups on the chromanol ring. Tocopherols are essential dietary components for humans and animals and act primarily as antioxidants. As for plants, they are proposed to be involved in the protection of chloroplast lipids and chlorophylls against oxidative damages. Alpha-tocopherol has been shown with the highest vitamin E activity. Tocopherols are synthesized only by photosynthetic organisms. Genes of all the pathway enzymes have been cloned from Arabidopsis.
